EMBL GEMs Rufibacter roseus CCM 8621: Nucleotide Metabolism
Organism: Rufibacter roseus CCM 8621
3 reactions and 3 genes.
The model file names no subsystems; reactions are grouped by the subsystem or pathway that their identifiers have in BiGG, VMH, KEGG or MetaCyc, so a group may be only a fragment of its pathway.

1. Adenylate kinase (Inorganic triphosphate), EC 2.7.4.3
   AMP + Inorganic triphosphate <-> ADP + Diphosphate  (cytosol)
   Genes: WP_066617131.1

2. CTP synthase  NH3, EC 6.3.4.2
   ATP + Ammonium + UTP -> ADP + CTP + 2 H+ + Phosphate  (cytosol)
   Genes: WP_066616084.1

3. 5-Methylcytosine aminohydrolase, EC 3.5.4.1
   H+ + H2O + 5-Methylcytosine <-> Ammonium + Thymine  (cytosol)
   Genes: WP_066624899.1

Genes: WP_066617131.1, WP_066616084.1, WP_066624899.1